Organism: Ephemerocybe angulata. Proteins placed by automatic annotation (unreviewed entries).

Other members. Genes: D9611_004929 (A0A8H5B3K3), D9611_007761 (A0A8H5CEQ1), DFP72DRAFT_990973 (A0A8H6HW36), DFP72DRAFT_993647 (A0A8H6LV60), DFP72DRAFT_1136843 (A0A8H6MGL9)

Pathway: protein neddylation (protein modification) in Ephemerocybe angulata.
